Plant polysaccharide degradation in Lactococcus raffinolactis 4877
Subsystem of AGORA2 Lactococcus raffinolactis 4877, a genome-scale metabolic model of Lactococcus raffinolactis 4877, version 2.01. It holds 3 reactions and 2 genes.
Reactions are grouped by the subsystem they have in other AGORA2 strains.

1. raffinose hydrolyzing enzyme (RAFH), EC 3.2.1.26
   H2O + Raffinose -> D-Fructose + Melibiose  (cytoplasm)
   Genes: g.25584.CDS.1159 or g.25584.CDS.1139
   MetaNetX MNXR84097

2. a-galactosidase (melibiose) (GALS3), EC 3.2.1.22
   H2O + Melibiose -> D-Galactose + D-glucose  (cytoplasm)
   MetaNetX MNXR93706

3. sucrose hydrolyzing enzyme (SUCR), EC 3.2.1.26
   H2O + Sucrose -> D-Fructose + D-glucose  (cytoplasm)
   MetaNetX MNXR93687